L-tryptophan biosynthesis in Brochothrix campestris FSL F6-1037

Class: Amino-acid biosynthesis. Proteins placed by automatic annotation (unreviewed entries).

Sub-pathway: L-tryptophan from chorismate
Step 1 of 5: anthranilate synthase (EC 4.1.3.27). Genes: trpE (BCAMP_07855, W7CRB7)
  chorismate + L-glutamine = anthranilate + pyruvate + L-glutamate + H(+) [RHEA:21732]
Step 2 of 5: anthranilate phosphoribosyltransferase (EC 2.4.2.18). Genes: trpD (BCAMP_07860, W7CTM6)
  N-(5-phospho-beta-D-ribosyl)anthranilate + diphosphate = 5-phospho-alpha-D-ribose 1-diphosphate + anthranilate [RHEA:11768]
Step 3 of 5: phosphoribosylanthranilate isomerase (EC 5.3.1.24). Genes: trpF (BCAMP_07870, W7D1G2)
  N-(5-phospho-beta-D-ribosyl)anthranilate = 1-(2-carboxyphenylamino)-1-deoxy-D-ribulose 5-phosphate [RHEA:21540]
Step 4 of 5: indole-3-glycerol-phosphate synthase (EC 4.1.1.48). Genes: BCAMP_07865 (W7CQ27)
  1-(2-carboxyphenylamino)-1-deoxy-D-ribulose 5-phosphate + H(+) = (1S,2R)-1-C-(indol-3-yl)glycerol 3-phosphate + CO2 + H2O [RHEA:23476]
Step 5 of 5: tryptophan synthase (EC 4.2.1.20). Genes: trpB (BCAMP_07875, W7CIH7), trpA (BCAMP_07880, W7CRC1)
  (1S,2R)-1-C-(indol-3-yl)glycerol 3-phosphate + L-serine = D-glyceraldehyde 3-phosphate + L-tryptophan + H2O [RHEA:10532]
